Target: Cfd
Organism: Mus musculus (translated from human by orthology)
Identifier: P03953
Protein name: Complement factor D

Regulation collected from pathway and interaction resources:
Binding partners, no direction known: Cfd [HINT, HPRD; PMID 10022823, 15299948, 2023254, 21205667, 24598742, 27994744, 29795765, 30995036, 36272185, 8289289]